Gut microbiome atlas model msp_1255: Fatty acid biosynthesis
Organism: unclassified Faecalibacterium (metagenomic species pangenome msp_1255)
37 reactions.
The model file names no subsystems; reactions are grouped by the subsystem or pathway that their identifiers have in BiGG, VMH, KEGG or MetaCyc, so a group may be only a fragment of its pathway.

1. Acetyl-CoA:carbon-dioxide ligase (ADP-forming) (rxn00533), EC 6.4.1.2
   ATP + Acetyl-CoA + H2CO3 <=> ADP + Phosphate + H+ + Malonyl-CoA  (cytosol)

2. malonyl-ACP:[acyl-carrier-protein] transferase (rxn05465), EC 2.3.1.0, 2.3.1.39, 2.3.1.85, 2.3.1.86
   Malonyl-CoA + ACP <=> CoA + Malonyl-acyl-carrierprotein-  (cytosol)

3. Octanoyl-[acyl-carrier protein]:malonyl-[acyl-carrier-protein] (rxn05343), EC 2.3.1.41, 2.3.1.85, 2.3.1.86, 2.3.1.179, 2.3.1.180
   H+ + Octanoyl-ACP + Malonyl-acyl-carrierprotein- => CO2 + 3-oxodecanoyl-acp + ACP  (cytosol)

4. (3R)-3-Hydroxydecanoyl-[acyl-carrier-protein]:NADP+ oxidoreductase (rxn05338), EC 1.1.1.100, 2.3.1.85, 2.3.1.86
   NADPH + H+ + 3-oxodecanoyl-acp => NADP + (R)-3-Hydroxydecanoyl-[acyl-carrier protein]  (cytosol)

5. (3R)-3-Hydroxybutanoyl-[acyl-carrier-protein] hydro-lyase (rxn05333), EC 2.3.1.85, 2.3.1.86, 4.2.1.58, 4.2.1.60, 4.2.1.61
   (R)-3-Hydroxydecanoyl-[acyl-carrier protein] <=> H2O + (2E)-Decenoyl-[acp]  (cytosol)

6. Decanoyl-[acyl-carrier protein]:malonyl-CoA (rxn05327), EC 1.3.1.9, 2.3.1.86
   NADH + H+ + (2E)-Decenoyl-[acp] => NAD + Decanoyl-ACP  (cytosol)

7. Decanoyl-[acyl-carrier protein]:malonyl-[acyl-carrier-protein] (rxn05348), EC 2.3.1.41, 2.3.1.85, 2.3.1.86, 2.3.1.179, 2.3.1.180
   H+ + Decanoyl-ACP + Malonyl-acyl-carrierprotein- => CO2 + 3-oxododecanoyl-acp + ACP  (cytosol)

8. (3R)-3-Hydroxydodecanoyl-[acyl-carrier-protein]:NADP+ oxidoreductase (rxn05340), EC 1.1.1.100, 2.3.1.85, 2.3.1.86
   NADPH + H+ + 3-oxododecanoyl-acp => NADP + D-3-Hydroxydodecanoyl-[acp]  (cytosol)

9. (3R)-3-Hydroxybutanoyl-[acyl-carrier-protein] hydro-lyase (rxn05331), EC 2.3.1.85, 2.3.1.86, 4.2.1.58, 4.2.1.60, 4.2.1.61
   D-3-Hydroxydodecanoyl-[acp] <=> H2O + (2E)-Dodecenoyl-[acp]  (cytosol)

10. Dodecanoyl-[acyl-carrier protein]:malonyl-CoA (rxn05324), EC 1.3.1.9, 2.3.1.86
   NADH + H+ + (2E)-Dodecenoyl-[acp] => NAD + Dodecanoyl-ACP  (cytosol)

11. dodecanoyl-[acyl-carrier-protein]:malonyl-[acyl-carrier-protein] (rxn05345), EC 2.3.1.41, 2.3.1.85, 2.3.1.86, 2.3.1.179, 2.3.1.180
   H+ + Dodecanoyl-ACP + Malonyl-acyl-carrierprotein- => CO2 + 3-oxotetradecanoyl-acp + ACP  (cytosol)

12. (3R)-3-Hydroxytetradecanoyl-[acyl-carrier-protein]:NADP+ (rxn05342), EC 1.1.1.100, 2.3.1.85, 2.3.1.86
   NADPH + H+ + 3-oxotetradecanoyl-acp => NADP + HMA  (cytosol)

13. (3R)-3-Hydroxypalmitoyl-[acyl-carrier-protein] hydro-lyase (rxn05335), EC 2.3.1.85, 2.3.1.86, 4.2.1.61
   HMA <=> H2O + (2E)-Tetradecenoyl-[acp]  (cytosol)

14. Tetradecanoyl-[acyl-carrier protein]:malonyl-CoA (rxn05323), EC 1.3.1.9, 2.3.1.86
   NADH + H+ + (2E)-Tetradecenoyl-[acp] => NAD + Myristoyl-ACP  (cytosol)

15. Tetradecanoyl-[acyl-carrier protein]:malonyl-[acyl-carrier-protein] (rxn05344), EC 2.3.1.41, 2.3.1.85, 2.3.1.86, 2.3.1.179, 2.3.1.180
   H+ + Myristoyl-ACP + Malonyl-acyl-carrierprotein- => CO2 + 3-oxohexadecanoyl-acp + ACP  (cytosol)

16. (3R)-3-Hydroxypalmitoyl-[acyl-carrier-protein]:NADP+ oxidoreductase (rxn05336), EC 1.1.1.100, 2.3.1.85, 2.3.1.86
   NADPH + H+ + 3-oxohexadecanoyl-acp => NADP + R-3-hydroxypalmitoyl-acyl-carrierprotein-  (cytosol)

17. (3R)-3-Hydroxypalmitoyl-[acyl-carrier-protein] hydro-lyase (rxn05332), EC 2.3.1.85, 2.3.1.86, 4.2.1.61
   R-3-hydroxypalmitoyl-acyl-carrierprotein- <=> H2O + (2E)-Hexadecenoyl-[acp]  (cytosol)

18. Hexadecanoyl-[acyl-carrier protein]:malonyl-CoA (rxn05328), EC 1.3.1.9, 2.3.1.86
   NADH + H+ + (2E)-Hexadecenoyl-[acp] => NAD + hexadecanoyl-acp  (cytosol)

19. Dodecanoyl-[acyl-carrier-protein] hydrolase (rxn06556), EC 3.1.2.21, 3.1.2.14
   H2O + Dodecanoyl-ACP => H+ + ddca + ACP  (cytosol)

20. fatty-acyl-ACP hydrolase (rxn08433), EC 3.1.2.14, 3.1.2.-
   H2O + Decanoyl-ACP => H+ + Decanoate + ACP  (cytosol)

21. butyryl-[acyl-carrier protein]:malonyl-[acyl-carrier-protein] (rxn05346), EC 2.3.1.41, 2.3.1.85, 2.3.1.86, 2.3.1.179, 2.3.1.180
   H+ + Butyryl-ACP + Malonyl-acyl-carrierprotein- => CO2 + 3-Oxohexanoyl-[acp] + ACP  (cytosol)

22. (3R)-3-Hydroxyhexanoyl-[acyl-carrier-protein]:NADP+ oxidoreductase (rxn05337), EC 1.1.1.100, 2.3.1.85, 2.3.1.86
   NADPH + H+ + 3-Oxohexanoyl-[acp] => NADP + D-3-Hydroxyhexanoyl-[acp]  (cytosol)

23. (3R)-3-Hydroxybutanoyl-[acyl-carrier-protein] hydro-lyase (rxn05330), EC 2.3.1.85, 2.3.1.86, 4.2.1.58
   D-3-Hydroxyhexanoyl-[acp] <=> H2O + (2E)-Hexenoyl-[acp]  (cytosol)

24. Hexanoyl-[acyl-carrier protein]:malonyl-CoA (rxn05326), EC 1.3.1.9, 2.3.1.86
   NADH + H+ + (2E)-Hexenoyl-[acp] => NAD + Hexanoyl-ACP  (cytosol)

25. hexanoyl-[acyl-carrier protein]:malonyl-[acyl-carrier-protein] (rxn05350), EC 2.3.1.41, 2.3.1.85, 2.3.1.86, 2.3.1.179, 2.3.1.180
   H+ + Hexanoyl-ACP + Malonyl-acyl-carrierprotein- => CO2 + 3-oxooctanoyl-acp + ACP  (cytosol)

26. (3R)-3-Hydroxyoctanoyl-[acyl-carrier-protein]:NADP+ oxidoreductase (rxn05341), EC 1.1.1.100, 2.3.1.85, 2.3.1.86
   NADPH + H+ + 3-oxooctanoyl-acp => NADP + (R)-3-Hydroxyoctanoyl-[acyl-carrier protein]  (cytosol)

27. (3R)-3-Hydroxybutanoyl-[acyl-carrier-protein] hydro-lyase (rxn05334), EC 2.3.1.85, 2.3.1.86, 4.2.1.58, 4.2.1.59, 4.2.1.61
   (R)-3-Hydroxyoctanoyl-[acyl-carrier protein] <=> H2O + (2E)-Octenoyl-[acp]  (cytosol)

28. Octanoyl-[acyl-carrier protein]:malonyl-CoA (rxn05325), EC 1.3.1.9, 2.3.1.86
   NADH + H+ + (2E)-Octenoyl-[acp] => NAD + Octanoyl-ACP  (cytosol)

29. fatty-acyl-ACP hydrolase (rxn08438), EC 3.1.2.14, 3.1.2.-
   H2O + Octanoyl-ACP => H+ + octanoate + ACP  (cytosol)

30. Acyl-[acyl-carrier-protein]:malonyl-[acyl-carrier-protein] (rxn05347), EC 2.3.1.41, 2.3.1.85, 2.3.1.86, 2.3.1.179, 2.3.1.180
   H+ + Malonyl-acyl-carrierprotein- + Acetyl-ACP => CO2 + Acetoacetyl-ACP + ACP  (cytosol)

31. (3R)-3-Hydroxybutanoyl-[acyl-carrier protein]:NADP+ oxidoreductase (rxn05339), EC 1.1.1.100, 2.3.1.85, 2.3.1.86
   NADP + (R)-3-Hydroxybutanoyl-[acyl-carrier protein] <=> NADPH + H+ + Acetoacetyl-ACP  (cytosol)

32. Palmitate:CoA ligase (AMP-forming) (rxn00947), EC 6.2.1.3
   ATP + CoA + H+ + Palmitate => PPi + AMP + Palmitoyl-CoA  (cytosol)

33. (3R)-3-Hydroxybutanoyl-[acyl-carrier-protein] hydro-lyase (rxn05329), EC 4.2.1.58
   (R)-3-Hydroxybutanoyl-[acyl-carrier protein] <=> H2O + But-2-enoyl-[acyl-carrier protein]  (cytosol)

34. Butyryl-[acyl-carrier protein]:malonyl-CoA (rxn05322), EC 1.3.1.9, 2.3.1.86
   NADH + H+ + But-2-enoyl-[acyl-carrier protein] => NAD + Butyryl-ACP  (cytosol)

35. 3oxoacyl-acp reductase (c18:0) (rxn07577), EC 1.1.1.100
   NADPH + H+ + 3-Oxostearoyl-[acp] => NADP + 3-Hydroxystearoyl-[acp]  (cytosol)

36. 3hydroxyacyl-acp dehydratase (c18:0) (rxn07578), EC 4.2.1.-
   H2O + (2E)-Octadecenoyl-[acp] => 3-Hydroxystearoyl-[acp]  (cytosol)

37. rxn07579, EC 1.3.1.-
   NADH + H+ + (2E)-Octadecenoyl-[acp] => NAD + Stearoyl-[acyl-carrier protein]  (cytosol)